A KEGG organism pathway
Organism: Helicobacter bizzozeronii (Prokaryotes > Bacteria > Campylobacterota > Helicobacter)
Projected from a reference pathway through KEGG orthologs, so not all of it need apply to this organism.

[Reactions]
* Formamide => Ammonia. Formamide + H2O <=> Formate + Ammonia (R00524, EC 3.5.1.49). Catalysed by formamidase: HBZC1_11350.
* L-Asparagine => L-Aspartate. L-Asparagine + H2O <=> L-Aspartate + Ammonia (R00485, EC 3.5.1.1). Catalysed by L-asparaginase: HBZC1_05200, HBZC1_12160.
* 3-Cyano-L-alanine => gamma-Glutamyl-beta-cyanoalanine. 3-Cyano-L-alanine + L-Glutamate <=> gamma-Glutamyl-beta-cyanoalanine + H2O (R03970, EC 2.3.2.2). Catalysed by gamma-glutamyltranspeptidase / glutathione hydrolase: HBZC1_08080.
* 3-Aminopropiononitrile => gamma-Glutamyl-beta-aminopropiononitrile. 3-Aminopropiononitrile + L-Glutamate <=> gamma-Glutamyl-beta-aminopropiononitrile + H2O (R03971, EC 2.3.2.2). Catalysed by gamma-glutamyltranspeptidase / glutathione hydrolase: HBZC1_08080.
* Glycine <=> L-Serine. 5,10-Methylenetetrahydrofolate + Glycine + H2O <=> Tetrahydrofolate + L-Serine (R00945, EC 2.1.2.1). Catalysed by glycine hydroxymethyltransferase: HBZC1_02050.

The pathway described above: Cyanoamino acid metabolism - Helicobacter bizzozeronii
KEGG pathway hbi00460
Class: Metabolism > Metabolism of other amino acids
